Glutathione metabolism in Nycticryphes semicollaris

Class: Sulfur metabolism. Proteins placed by automatic annotation (unreviewed entries).

Member: gamma-glutamyltransferase (EC 2.3.2.2); glutathione gamma-glutamate hydrolase (EC 3.4.19.13). Genes: Ggt7 (NYCSEM_R00679, A0A7L1HS39)
  an N-terminal (5-L-glutamyl)-[peptide] + an alpha-amino acid = 5-L-glutamyl amino acid + an N-terminal L-alpha-aminoacyl-[peptide] [RHEA:23904]
  an S-substituted glutathione + H2O = an S-substituted L-cysteinylglycine + L-glutamate [RHEA:59468]
  glutathione + H2O = L-cysteinylglycine + L-glutamate [RHEA:28807]
Member: gamma-glutamyltransferase (EC 2.3.2.2); glutathione gamma-glutamate hydrolase (EC 3.4.19.13); leukotriene-C4 hydrolase (EC 3.4.19.14). Genes: Ggt5 (NYCSEM_R02622, A0A7L1I5V4)
  an N-terminal (5-L-glutamyl)-[peptide] + an alpha-amino acid = 5-L-glutamyl amino acid + an N-terminal L-alpha-aminoacyl-[peptide] [RHEA:23904]
  an S-substituted glutathione + H2O = an S-substituted L-cysteinylglycine + L-glutamate [RHEA:59468]
  glutathione + H2O = L-cysteinylglycine + L-glutamate [RHEA:28807]
  leukotriene C4 + H2O = leukotriene D4 + L-glutamate [RHEA:31563]
  S-[(2E,6E,10E)-geranylgeranyl]-L-glutathione + H2O = S-[(2E,6E,10E)-geranylgeranyl]-L-cysteinylglycine + L-glutamate [RHEA:65120]
Member: glutathione gamma-glutamate hydrolase (EC 3.4.19.13); gamma-glutamyltransferase (EC 2.3.2.2). Genes: Ggt1 (NYCSEM_R07659, A0A7L1I5P1)
  an S-substituted glutathione + H2O = an S-substituted L-cysteinylglycine + L-glutamate [RHEA:59468]
  glutathione + H2O = L-cysteinylglycine + L-glutamate [RHEA:28807]
  an N-terminal (5-L-glutamyl)-[peptide] + an alpha-amino acid = 5-L-glutamyl amino acid + an N-terminal L-alpha-aminoacyl-[peptide] [RHEA:23904]
